# External stimuli response > pathogen > pattern-triggered immunity (PTI) network

Organism: Calamus simplicifolius
Source: MapMan bin assignment (PLAZA 5.0)

External stimuli response > pathogen > pattern-triggered immunity (PTI) network > bacterial elicitor response (14):
CALSI_Maker00000128, CALSI_Maker00000181, CALSI_Maker00000323, CALSI_Maker00014842, CALSI_Maker00018986, CALSI_Maker00020786, CALSI_Maker00024708, CALSI_Maker00027457, CALSI_Maker00028548, CALSI_Maker00030553, CALSI_Maker00030917, CALSI_Maker00039097, CALSI_Maker00046545, CALSI_Maker00047779

External stimuli response > pathogen > pattern-triggered immunity (PTI) network > fungal elicitor response (14):
CALSI_Maker00002769, CALSI_Maker00011272, CALSI_Maker00016113, CALSI_Maker00016116, CALSI_Maker00022361, CALSI_Maker00023294, CALSI_Maker00024199, CALSI_Maker00024622, CALSI_Maker00028913, CALSI_Maker00030571, CALSI_Maker00030722, CALSI_Maker00036957, CALSI_Maker00036970, CALSI_Maker00038466

External stimuli response > pathogen > pattern-triggered immunity (PTI) network > nematode elicitor response (5):
CALSI_Maker00039523, CALSI_Maker00039527, CALSI_Maker00031449, CALSI_Maker00039517, CALSI_Maker00044255

Identifier: 26.9.1
Parent bin: External stimuli response > pathogen
Child terms with annotated genes: External stimuli response > pathogen > pattern-triggered immunity (PTI) network > bacterial elicitor response (14); External stimuli response > pathogen > pattern-triggered immunity (PTI) network > fungal elicitor response (14); External stimuli response > pathogen > pattern-triggered immunity (PTI) network > nematode elicitor response (5)
